A KEGG organism pathway
Organism: Bombus bifarius (two-form bumblebee) (Eukaryotes > Animals > Insects > Hymenoptera)
Derived from the reference map by orthology, which does not show that the pathway is active here.

## Reactions
1-Methylxanthine => 1-Methyluric acid. 1-Methylxanthine + H2O + Oxygen <=> 1-Methyluric acid + Hydrogen peroxide (R07942, EC 1.17.3.2). Catalysed by xanthine dehydrogenase/oxidase: ry (117204638), 117214341.
1,7-Dimethylxanthine => 1,7-Dimethyluric acid. 1,7-Dimethylxanthine + Oxygen + H2O <=> 1,7-Dimethyluric acid + Hydrogen peroxide (R07977, EC 1.17.3.2). Catalysed by xanthine dehydrogenase/oxidase: ry, 117214341.
Theobromine => 3,7-Dimethyluric acid. Theobromine + H2O + Oxygen <=> 3,7-Dimethyluric acid + Hydrogen peroxide (R07978, EC 1.17.3.2). Catalysed by xanthine dehydrogenase/oxidase: ry, 117214341.
7-Methylxanthine => 7-Methyluric acid. 7-Methylxanthine + Oxygen + H2O <=> 7-Methyluric acid + Hydrogen peroxide (R07979, EC 1.17.3.2). Catalysed by xanthine dehydrogenase/oxidase: ry, 117214341.

The pathway described above: Caffeine metabolism - Bombus bifarius (two-form bumblebee)
KEGG pathway bbif00232
Class: Metabolism > Biosynthesis of other secondary metabolites
